Acetoin degradation in Allokutzneria albata

Class: Ketone degradation. Proteins placed by automatic annotation (unreviewed entries).

Other members. Genes: SAMN04489726_7486 (A0A1H0CYE0)
